Organism: Veillonella montpellierensis DNF00314. Proteins placed by automatic annotation (unreviewed entries).

Sub-pathway: IMP from hypoxanthine
Step 1 of 1: hypoxanthine phosphoribosyltransferase (EC 2.4.2.8). Genes: HMPREF0872_05775 (A0A096CPC8)
  IMP + diphosphate = hypoxanthine + 5-phospho-alpha-D-ribose 1-diphosphate [RHEA:17973]
  GMP + diphosphate = guanine + 5-phospho-alpha-D-ribose 1-diphosphate [RHEA:25424]

Pathway: IMP biosynthesis via salvage pathway (purine metabolism) in Veillonella montpellierensis DNF00314.
